Amino acid metabolism > biosynthesis > glutamate family > glutamate-derived amino acids > arginine > argininosuccinate synthetase
Davidia involucrata, MapMan bin assignment (PLAZA 5.0)

Identifier: 4.1.1.1.2.3
Parent bin: Amino acid metabolism > biosynthesis > glutamate family > glutamate-derived amino acids > arginine

Genes assigned to this bin (2):
- Dinv11156
- Dinv04868
